A KEGG organism pathway
Organism: Pseudoxanthomonas spadix (Prokaryotes > Bacteria > other Gammaproteobacteria > Pseudoxanthomonas)
Projected from a reference pathway through KEGG orthologs, so not all of it need apply to this organism.

Interactions and regulation (reference wiring, genes placed by orthology)
* Key: -> activation, -| inhibition, => induced expression, =| repressed expression, --- binding, -+- dissociation, ..> indirect effect, -/- lost interaction, ... state change.
* DSC_05460 [MMAB] -> Cob(II)alamin (binding/association)

Genes
* DSC_05460: hypothetical protein [K00798; EC 2.5.1.17]
* DSC_08390: 5-methyltetrahydrofolate-homocysteine methyltransferase [K00548; EC 2.1.1.13]

The pathway described above: Cobalamin transport and metabolism - Pseudoxanthomonas spadix
KEGG pathway psd04980
Class: Organismal Systems > Digestive system
